S-adenosyl-L-methionine biosynthesis in Kocuria tytonis

Class: Amino-acid biosynthesis. Proteins placed by automatic annotation (unreviewed entries).

Sub-pathway: S-adenosyl-L-methionine from L-methionine
Step 1 of 1: methionine adenosyltransferase (EC 2.5.1.6). Genes: metK (C1C97_001425, A0A495A8U0)
  L-methionine + ATP + H2O = S-adenosyl-L-methionine + phosphate + diphosphate [RHEA:21080]
